Organism: Thioalkalivibrio sulfidiphilus HL-EbGr7. Proteins placed by automatic annotation (unreviewed entries).

Sub-pathway: KDO(2)-lipid A from CMP-3-deoxy-D-manno-octulosonate and lipid IV(A)
Step 3 of 4: Kdo2-lipid IVA acyltransferase (EC 2.3.1.241). Genes: lpxL (Tgr7_0480, B8GL59)
  an alpha-Kdo-(2->4)-alpha-Kdo-(2->6)-lipid IVA + a fatty acyl-[ACP] = an alpha-Kdo-(2->4)-alpha-Kdo-(2->6)-(acyl)-lipid IVA + holo-[ACP] [RHEA:69396]

Pathway: KDO(2)-lipid A biosynthesis (glycolipid biosynthesis) in Thioalkalivibrio sulfidiphilus HL-EbGr7.
